# Lactococcus petauri M17100408 FF4i7

Carbohydrate-active enzymes of this genome, by CAZy family (locus or protein name [GenBank protein]).
Taxonomy ID: 1940789
Lineage: cellular organisms; Bacteria; Bacillati; Bacillota; Bacilli; Lactobacillales; Streptococcaceae; Lactococcus
Glycoside Hydrolases (GH) in 39 proteins; GlycosylTransferases (GT) in 31 proteins; Polysaccharide Lyases (PL) in 1 proteins; Carbohydrate Esterases (CE) in 3 proteins; Auxiliary Activitys (AA) in 1 proteins; Carbohydrate-Binding Modules (CBM) in 8 proteins

GH1 (9): VNN49_05170 [WYC68314.1]; VNN49_08715 [WYC68968.1]; VNN49_00740 (AscB) [WYC69395.1]; VNN49_02015 [WYC69636.1]; VNN49_01095 [WYC69463.1]; VNN49_09425 [WYC69107.1]; VNN49_02010 [WYC69635.1]; VNN49_05175 [WYC68315.1]; VNN49_08915 [WYC69008.1]
GH13 (3): VNN49_07675 (TreC) [WYC68767.1]; VNN49_07280 [WYC68690.1]; VNN49_00960 [WYC69436.1]
GH18 (1): VNN49_08720 [WYC68969.1]
GH18+CBM5 (1): VNN49_08275 [WYC68882.1]
GH20 (1): VNN49_06270 [WYC68499.1]
GH23 (1): VNN49_06130 [WYC68472.1]
GH24 (1): VNN49_10080 [WYC69237.1]
GH25 (2): VNN49_02810 [WYC69786.1]; VNN49_00040 [WYC69263.1]
GH25+CBM50+CBM50 (1): VNN49_09965 [WYC69215.1]
GH32 (1): VNN49_01610 [WYC69562.1]
GH35 (1): VNN49_06660 [WYC68573.1]
GH38 (2): VNN49_08730 [WYC68971.1]; VNN49_09435 [WYC69109.1]
GH65 (1): VNN49_00955 [WYC69435.1]
GH73 (2): VNN49_05185 [WYC68317.1]; VNN49_00030 [WYC69261.1]
GH73+CBM50+CBM50 (1): VNN49_01815 [WYC69600.1]
GH88 (1): VNN49_06655 [WYC68572.1]
GH125 (1): VNN49_08725 [WYC68970.1]
GH154 (1): VNN49_06695 [WYC68580.1]
GH170 (3): VNN49_00660 [WYC69380.1]; VNN49_09045 [WYC69033.1]; VNN49_08855 [WYC68996.1]
GHnc (2): VNN49_09110 [WYC69046.1]; VNN49_07700 (fragment) [WYC68772.1]
GT2 (9): VNN49_04360 [WYC70049.1]; VNN49_05700 [WYC68394.1]; VNN49_02835 [WYC69791.1]; VNN49_03910 [WYC69976.1]; VNN49_02850 [WYC69794.1]; VNN49_00855 [WYC69417.1]; VNN49_02890 [WYC69802.1]; VNN49_08965 [WYC69017.1]; VNN49_06325 [WYC68510.1]
GT2+GT4 (1): VNN49_02865 [WYC69797.1]
GT4 (5): VNN49_04220 [WYC70033.1]; VNN49_02860 [WYC69796.1]; VNN49_07865 (GtfA) [WYC68804.1]; VNN49_02895 [WYC69803.1]; VNN49_04225 [WYC70034.1]
GT5 (1): VNN49_06525 (GlgA) [WYC68550.1]
GT8 (1): VNN49_07870 (GtfB) [WYC68805.1]
GT28 (1): VNN49_01290 (MurG) [WYC69500.1]
GT35 (1): VNN49_06530 [WYC68551.1]
GT51 (4): VNN49_02180 [WYC69667.1]; VNN49_01980 [WYC69631.1]; VNN49_02755 [WYC69777.1]; VNN49_01805 [WYC69598.1]
GT113 (1): VNN49_07860 [WYC68803.1]
GT119 (2): VNN49_01665 [WYC69572.1]; VNN49_00395 [WYC69329.1]
GTnc (4): VNN49_09765 [WYC69175.1]; VNN49_02855 [WYC69795.1]; VNN49_02840 [WYC69792.1]; VNN49_06330 (WecB) [WYC68511.1]
PL8 (1): VNN49_06645 [WYC70230.1]
CE4 (1): VNN49_06250 [WYC68495.1]
CE9 (2): VNN49_06425 (NagA) [WYC68530.1]; VNN49_00225 (NagA) [WYC69296.1]
AA10 (1): VNN49_08270 [WYC68881.1]
CBM34+GH13 (2): VNN49_00965 [WYC69437.1]; VNN49_06535 [WYC68552.1]
CBM48+GH13 (1): VNN49_04200 [WYC70029.1]
CBM50 (1): VNN49_07360 [WYC68705.1]
CBM50+CBM50 (1): VNN49_09775 [WYC69177.1]